MapMan bin: RNA processing > RNA 3'-end processing > mRNA polyadenylation > Cleavage and Polyadenylation Specificity Factor (CPSF) complex > phosphatase component Ssu72
Species: Triticum aestivum
Database: MapMan bin assignment (PLAZA 5.0)
Identifier: 16.3.1.2.10
Parent bin: RNA processing > RNA 3'-end processing > mRNA polyadenylation > Cleavage and Polyadenylation Specificity Factor (CPSF) complex

Genes assigned to this bin (3):
- LOC123102828 (RNA polymerase II subunit A C-terminal domain phosphatase SSU72)
- LOC123111043 (RNA polymerase II subunit A C-terminal domain phosphatase SSU72)
- LOC123120078 (RNA polymerase II subunit A C-terminal domain phosphatase SSU72)
